L-threonine degradation via oxydo-reductase pathway in Elizabethkingia argenteiflava

Class: Amino-acid degradation. Proteins placed by automatic annotation (unreviewed entries).

Sub-pathway: glycine from L-threonine
Step 2 of 2: glycine C-acetyltransferase (EC 2.3.1.29). Genes: kbl (GNY06_01990, A0A845PUQ5)
  glycine + acetyl-CoA = (2S)-2-amino-3-oxobutanoate + CoA [RHEA:20736]
